Organism: Salibacterium qingdaonense. Proteins placed by automatic annotation (unreviewed entries).

Sub-pathway: (S)-allantoin from urate
Step 3 of 3: 2-oxo-4-hydroxy-4-carboxy-5-ureidoimidazoline decarboxylase (EC 4.1.1.97). Genes: SAMN04488054_10179 (A0A1I4HY28)
  5-hydroxy-2-oxo-4-ureido-2,5-dihydro-1H-imidazole-5-carboxylate + H(+) = (S)-allantoin + CO2 [RHEA:26301]

Pathway: urate degradation (purine metabolism) in Salibacterium qingdaonense.
